A KEGG organism pathway
Organism: Rhinichthys klamathensis goyatoka (western speckled dace) (Eukaryotes > Animals > Fishes > Cypriniformes)
The steps and any description are KEGG's general ones. This genome's genes are matched to them by orthology.

Genes
eef1a1a (130072063): elongation factor 1-alpha [K03231]
eef1a2 (130076399): elongation factor 1-alpha [K03231]
130084252: elongation factor 1-alpha [K03231]
130084254: elongation factor 1-alpha [K03231]
eef1a1l3 (130087723): elongation factor 1-alpha [K03231]
eef1a1b (130087863): elongation factor 1-alpha [K03231]
senp2 (130101252): sentrin-specific protease 2 isoform X1 [K03345; EC 3.4.22.68]
nmd3 (130097754): 60S ribosomal export protein NMD3 [K07562]
ran (130084787): GTP-binding nuclear protein Ran [K07936]
tpra (130079419): nucleoprotein TPR [K09291]
tprb (130103283): nucleoprotein TPR [K09291]
130075980: SUMO-conjugating enzyme UBC9-like [K10577]
ube2ia (130076611): SUMO-conjugating enzyme UBC9-B [K10577]
ube2ib (130103320): SUMO-conjugating enzyme UBC9-A [K10577]
sumo2a (130081224): small ubiquitin like modifier 2a [K12160]
sumo3b (130085774): small ubiquitin-related modifier 3 [K12160]
sumo3a (130101267): small ubiquitin-related modifier 3-like [K12160]
sumo1 (130101332): small ubiquitin-related modifier 1 [K12160]
sumo2b (130106327): small ubiquitin-related modifier 2 [K12160]
130068942: E3 SUMO-protein ligase RanBP2-like isoform X1 [K12172; EC 2.3.2.-]
130068968: E3 SUMO-protein ligase RanBP2-like [K12172; EC 2.3.2.-]
130068969: E3 SUMO-protein ligase RanBP2-like [K12172; EC 2.3.2.-]
ddx39b (130087926): DEAD (Asp-Glu-Ala-Asp) box polypeptide 39B [K12812; EC 5.6.2.7]
acin1a (130076185): apoptotic chromatin condensation inducer in the nucleus isoform X1 [K12875]
acin1b (130102664): apoptotic chromatin condensation inducer 1b [K12875]
rbm8a (130077684): RNA-binding protein 8A [K12876]
magoh (130086105): protein mago nashi homolog [K12877]
thoc1 (130099161): THO complex subunit 1 [K12878]
thoc2 (130099490): THO complex subunit 2 isoform X1 [K12879]
thoc3 (130084866): THO complex subunit 3 [K12880]
alyref (130085240): THO complex subunit 4 isoform X1 [K12881]
ncbp1 (130072502): nuclear cap-binding protein subunit 1 [K12882]
ncbp2 (130075382): nuclear cap-binding protein subunit 2 [K12883]
eif4a3 (130078641): eukaryotic initiation factor 4A-III [K13025; EC 5.6.2.7]
snupn (130073712): snurportin-1 [K13151]
srrm1 (130097510): serine/arginine repetitive matrix protein 1 [K13171]
thoc5 (130106487): THO complex subunit 5 homolog isoform X1 [K13174]
thoc6 (130088479): THO complex subunit 6 homolog [K13175]
thoc7 (130075953): THO complex subunit 7 homolog [K13176]
sec13 (130094325): protein transport protein SEC13 [K14004]
nxf1b (130073991): nuclear RNA export factor 1 [K14284]
nxf1a (130084735): nuclear RNA export factor 1 [K14284]
nxt2 (130075593): NTF2-related export protein 2 [K14285]
xpot (130080077): exportin-T [K14288]
130095201: exportin-5-like [K14289]
xpo1b (130097446): exportin-1 [K14290]
phax (130099773): phosphorylated adapter RNA export protein [K14291]
kpnb1 (130077968): importin subunit beta-1 [K14293]
pym1 (130079455): partner of Y14 and mago [K14294]
nup50 (130092493): nuclear pore complex protein Nup50 [K14295]
nup153 (130076307): nuclear pore complex protein Nup153 [K14296]
nup98 (130095411): nuclear pore complex protein Nup98-Nup96 [K14297]
130077502: nucleoporin SEH1 [K14299]
seh1l (130088019): nucleoporin SEH1 [K14299]
nup133 (130070055): nuclear pore complex protein Nup133 [K14300]
nup107 (130082673): nuclear pore complex protein Nup107 [K14301]
nup37 (130072269): nuclear pore complex protein Nup37 [K14302]
nup160 (130085981): nuclear pore complex protein Nup160 [K14303]
nup85 (130106321): nuclear pore complex protein Nup85 [K14304]
nup43 (130080566): nuclear pore complex protein Nup43 [K14305]
nup62l (130076776): nuclear pore complex protein Nup62 [K14306]
nup58 (130083946): nucleoporin p58/p45 [K14307]
nup93 (130094723): nuclear pore complex protein Nup93 [K14309]
nup205 (130094842): nuclear pore complex protein Nup205 [K14310]
nup188 (130100602): nuclear pore complex protein Nup188 [K14311]
nup155 (130094882): nuclear pore complex protein Nup155 [K14312]
nup35 (130076752): nuclear pore complex protein Nup53 [K14313]
nup210 (130079426): nuclear pore complex protein Nup210 [K14314]
ndc1 (130076056): nucleoporin NDC1 [K14315]
pom121 (130074089): nuclear pore complex protein Nup121 [K14316]
nup214 (130078272): nuclear pore complex protein Nup214 [K14317]
nup88 (130086732): nuclear pore complex protein Nup88 [K14318]
rangap1b (130088612): Ran GTPase-activating protein 1 [K14319]
aaas (130068957): aladin [K14320]
nup42 (130092393): nucleoporin-like protein 2 [K14321]
casc3 (130070272): protein CASC3 isoform X1 [K14323]
sap18 (130076324): histone deacetylase complex subunit SAP18 [K14324]
rnps1 (130070996): RNA-binding protein with serine-rich domain 1 [K14325]
upf1 (130075336): regulator of nonsense transcripts 1 isoform X1 [K14326; EC 5.6.2.5, 5.6.2.3]
upf2 (130080076): regulator of nonsense transcripts 2 [K14327]
upf3a (130069245): regulator of nonsense transcripts 3A isoform X1 [K14328]
upf3b (130072987): regulator of nonsense transcripts 3B [K14328]
kpna5 (130090869): importin subunit alpha-6/7 [K15042]
kpna6 (130106536): importin subunit alpha-6/7 [K15042]
kpna2 (130075996): importin subunit alpha-1/8 [K15043]
kpna7 (130082836): importin subunit alpha-1/8 [K15043]
tnpo3 (130078789): transportin-3 [K15436]
cse1l (130069131): exportin-2 (importin alpha re-exporter) [K18423]
xpo7 (130082968): exportin-7 [K18460]
ddx19b (130071778): ATP-dependent RNA helicase DDX19B isoform X1 [K18655; EC 5.6.2.7]
ddx19a (130090588): ATP-dependent RNA helicase DDX19A [K18655; EC 5.6.2.7]
tnpo2b (130070042): transportin-2 [K18727]
tnpo2a (130105804): transportin-2 [K18727]
tnpo1 (130076326): transportin-1 [K18752]
ipo8 (130079926): importin-8 [K18755]
ipo4 (130087699): importin-4 [K20221]
ipo5 (130090989): importin-5 [K20222]
ipo7 (130100346): importin-7 [K20223]
ipo9 (130085640): importin-9 [K20224]
tmem33 (130089746): transmembrane protein 33 [K20724]
kpna3 (130078247): importin subunit alpha-4/3 [K23583]
kpna1 (130083854): importin subunit alpha-5 [K23940]
ahctf1 (130089049): protein ELYS [K25129]
ipo11 (130072422): importin-11 [K25201]
xpo4 (130076196): exportin-4 [K25203]
130095076: exportin-6 [K25204]

This pathway is Nucleocytoplasmic transport - Rhinichthys klamathensis goyatoka (western speckled dace).
KEGG pathway rkg03013
Class: Genetic Information Processing > Translation

The exchange of molecules between the nucleus and cytoplasm is mediated through nuclear pore complexes (NPCs) embedded in the nuclear envelope. The NPC is composed of highly conserved, distinct structural modules: the inner pore ring, the cytoplasmic and nuclear rings as well as the cytoplasmic filaments and the nuclear basket. Nuclear transport receptors (e.g. importins and exportins) mediate translocation of cargos through the NPC. Cargo proteins harbouring a nuclear export signal (NES) bind to exportins and Ran-GTP to form an export complex in the nucleoplasm. Nuclear export of bulk mRNA is provided by the non-karyopherin transport proteins TAP-p15 in a Ran-GTP-independent manner. Several EJC factors are known to function in mRNA export.
